Tricarboxylic acid cycle in Stappia taiwanensis

Class: Carbohydrate metabolism. Proteins placed by automatic annotation (unreviewed entries).

Sub-pathway: isocitrate from oxaloacetate
Step 1 of 2: citrate synthase (unknown stereospecificity) (EC 2.3.3.16); citrate (Si)-synthase (EC 2.3.3.1). Genes: gltA (H1W37_01595, A0A838XTY3)
  oxaloacetate + acetyl-CoA + H2O = citrate + CoA + H(+) [RHEA:16845]
Step 2 of 2: aconitate hydratase (EC 4.2.1.3); 2-methylisocitrate dehydratase (EC 4.2.1.99). Genes: acnA (H1W37_14835, A0A838XWS7)
  citrate = D-threo-isocitrate [RHEA:10336]
  (2S,3R)-3-hydroxybutane-1,2,3-tricarboxylate = 2-methyl-cis-aconitate + H2O [RHEA:17941]

Sub-pathway: succinate from succinyl-CoA (ligase route)
Step 1 of 1: succinate--CoA ligase (ADP-forming) (EC 6.2.1.5); succinate--CoA ligase (GDP-forming) (EC 6.2.1.4). Genes: sucD (H1W37_15120, A0A838XRQ1)
  succinate + ATP + CoA = succinyl-CoA + ADP + phosphate [RHEA:17661]
  GTP + succinate + CoA = succinyl-CoA + GDP + phosphate [RHEA:22120]
Step 1 of 1: succinate--CoA ligase (ADP-forming) (EC 6.2.1.5); succinate--CoA ligase (GDP-forming) (EC 6.2.1.4); malate--CoA ligase (EC 6.2.1.9). Genes: sucC (H1W37_15125, A0A838Y1T8)
  succinate + ATP + CoA = succinyl-CoA + ADP + phosphate [RHEA:17661]
  GTP + succinate + CoA = succinyl-CoA + GDP + phosphate [RHEA:22120]
  (S)-malate + ATP + CoA = (S)-malyl-CoA + ADP + phosphate [RHEA:26193]

Sub-pathway: fumarate from succinate (eukaryal route)
Step 1 of 1: succinate dehydrogenase (EC 1.3.5.1). Genes: H1W37_15190 (A0A838XX03)
  a quinone + succinate = fumarate + a quinol [RHEA:40523]

Sub-pathway: (S)-malate from fumarate
Step 1 of 1: fumarate hydratase (EC 4.2.1.2). Genes: fumC (H1W37_05560, A0A838XKP9)
  (S)-malate = fumarate + H2O [RHEA:12460]

Not placed at a step:
Other members. Genes: H1W37_12185 (A0A838XRN4), sdhD (H1W37_15195, A0A838XTE2)
